Organism: Homo sapiens
Evidence: text mining, prediction, high-throughput screens or automatic expansion of pathway diagrams; not curated as such by hand

Text-mined or predicted regulation:
1. Transcription factors without a cited paper, each regulates transcription of [this gene product]: TFAP2C [PAZAR, DoRothEA confidence D]

Intercellular roles and location: intracellular, transmembrane

Target: KRTCAP3
Identifier: Q53RY4
Protein name: Keratinocyte-associated protein 3